Riboflavin biosynthesis in Xanthomarina gelatinilytica

Class: Cofactor biosynthesis. Proteins placed by automatic annotation (unreviewed entries).

Sub-pathway: 2-hydroxy-3-oxobutyl phosphate from D-ribulose 5-phosphate
Step 1 of 1: 3,4-dihydroxy-2-butanone-4-phosphate synthase (EC 4.1.99.12). Genes: ribB (D778_01481, M7MNG8)
  D-ribulose 5-phosphate = (2S)-2-hydroxy-3-oxobutyl phosphate + formate + H(+) [RHEA:18457]

Sub-pathway: 5-amino-6-(D-ribitylamino)uracil from GTP
Step 2 of 4: diaminohydroxyphosphoribosylaminopyrimidine deaminase (EC 3.5.4.26); 5-amino-6-(5-phosphoribosylamino)uracil reductase (EC 1.1.1.193). Genes: D778_00904 (M7MXG7)
  2,5-diamino-6-hydroxy-4-(5-phosphoribosylamino)-pyrimidine + H2O + H(+) = 5-amino-6-(5-phospho-D-ribosylamino)uracil + NH4(+) [RHEA:21868]
  5-amino-6-(5-phospho-D-ribitylamino)uracil + NADP(+) = 5-amino-6-(5-phospho-D-ribosylamino)uracil + NADPH + H(+) [RHEA:17845]

Sub-pathway: riboflavin from 2-hydroxy-3-oxobutyl phosphate and 5-amino-6-(D-ribitylamino)uracil
Step 1 of 2: 6,7-dimethyl-8-ribityllumazine synthase (EC 2.5.1.78). Genes: ribH (D778_00589, M7MIG0)
  (2S)-2-hydroxy-3-oxobutyl phosphate + 5-amino-6-(D-ribitylamino)uracil = 6,7-dimethyl-8-(1-D-ribityl)lumazine + phosphate + 2 H2O + H(+) [RHEA:26152]
